glycine cleavage in Hypericibacter adhaerens
Subsystem of Hypericibacter-adhaerens (paromita98/RECONSTRUCTION-OF-GENOME-SCALE-METABOLIC-MODEL), a genome-scale metabolic model of Hypericibacter adhaerens. It holds 10 reactions and 11 genes.

reaction | equation | compartment | EC | gene rule | PMID
rxn00154_c0: pyruvate:NAD+ 2-oxidoreductase (CoA-acetylating) | Pyruvate + NAD + CoA => CO2 + NADH + Acetyl-CoA | cytosol | 1.8.1.4, 1.6.4.3 | NZ_CP042582_1_2492774_2493724 or NZ_CP042582_1_2495157_2496497 or NZ_CP042582_1_2497176_2498597 or NZ_CP042582_1_5228566_5227175 or NZ_CP042582_1_582489_583832 | -
rxn00908_c0: glycine synthase | NAD + Glycine + Tetrahydrofolate => CO2 + NH3 + NADH + 5-10-Methylenetetrahydrofolate | cytosol | 1.4.4.2 | (NZ_CP042582_1_884559_885899 and NZ_CP042582_1_885953_887389) or NZ_CP042582_1_2497176_2498597 or NZ_CP042582_1_2828131_2825822 or NZ_CP042582_1_5228566_5227175 or NZ_CP042582_1_582489_583832 or NZ_CP042582_1_883078_884154 | -
rxn01241_c0: Dihydrolipoamide:NAD+ oxidoreductase | NAD + Dihydrolipoamide <=> H+ + NADH + Lipoamide | cytosol | 1.8.1.4, 1.6.4.3 | NZ_CP042582_1_2497176_2498597 or NZ_CP042582_1_5228566_5227175 or NZ_CP042582_1_582489_583832 | -
rxn01418_c0: 2-oxoadipate dehydrogenase complex | H+ + NAD + CoA + 2-Oxoadipate => CO2 + NADH + Glutaryl-CoA | cytosol | 1.2.4.2 | NZ_CP042582_1_5233598_5230734 or NZ_CP042582_1_2497176_2498597 or NZ_CP042582_1_5228566_5227175 or NZ_CP042582_1_5230663_5229395 or NZ_CP042582_1_582489_583832 | -
rxn01652_c0: S-Aminomethyldihydrolipoylprotein:(6S)-tetrahydrofolate aminomethyltransferase (ammonia-forming) | H2O + 5-10-Methenyltetrahydrofolate <=> H+ + 5-Formyltetrahydrofolate | cytosol | 2.1.2.10 | NZ_CP042582_1_2828131_2825822 or NZ_CP042582_1_883078_884154 | -
rxn08094_c0: 2-Oxoglutarate dehydrogenase complex | NAD + 2-Oxoglutarate + CoA => CO2 + NADH + Succinyl-CoA | cytosol | 1.2.4.2 | NZ_CP042582_1_5233598_5230734 or NZ_CP042582_1_2497176_2498597 or NZ_CP042582_1_5228566_5227175 or NZ_CP042582_1_5230663_5229395 or NZ_CP042582_1_582489_583832 | -
rxn15694_c0: enzyme N6-(dihydrolipoyl)lysine:NAD+ oxidoreductase | NAD + Dihydrolipoamide-E <=> H+ + NADH + Enzyme N6-(lipoyl)lysine | cytosol | 1.8.1.4, 1.6.4.3 | NZ_CP042582_1_2497176_2498597 or NZ_CP042582_1_5228566_5227175 or NZ_CP042582_1_582489_583832 | -
rxn06377_c0: glycine:lipoylprotein oxidoreductase (decarboxylating and acceptor-aminomethylating) | H+ + Glycine + Lipoylprotein <=> CO2 + S-Aminomethyldihydrolipoylprotein | cytosol | 1.4.4.2 | NZ_CP042582_1_884559_885899 and NZ_CP042582_1_885953_887389 | -
rxn06600_c0: S-aminomethyldihydrolipoylprotein:(6S)-tetrahydrofolate aminomethyltransferase (ammonia-forming) | Tetrahydrofolate + S-Aminomethyldihydrolipoylprotein => NH3 + 5-10-Methylenetetrahydrofolate + Dihydrolipolprotein | cytosol | 2.1.2.10 | NZ_CP042582_1_2828131_2825822 or NZ_CP042582_1_883078_884154 | -
rxn06493_c0: dihydrolipoylprotein:NAD+ oxidoreductase | NAD + Dihydrolipolprotein <=> H+ + NADH + Lipoylprotein | cytosol | 1.8.1.4, 1.6.4.3 | NZ_CP042582_1_2497176_2498597 or NZ_CP042582_1_5228566_5227175 or NZ_CP042582_1_582489_583832 | -